Thiamine biosynthesis in Aristaeella lactis WTE2008

Genome GCF_018118585.1 (Clostridia); 7 of 11 orthologous groups present.

- ThiC, 4-amino-2-methyl-5-hydroxymethylpyrimidine (HMP) synthase ThiC (COG0422; EC 4.1.99.17): JYE50_RS01215 (WP_084096626.1, 434 aa)
  5-amino-1-(5-phospho-beta-D-ribosyl)imidazole + S-adenosyl-L-methionine = 4-amino-2-methyl-5-(phosphooxymethyl)pyrimidine + CO + 5'-deoxyadenosine + formate + L-methionine + 3 H(+)
- ThiD, Hydroxymethylpyrimidine/phosphomethylpyrimidine kinase (COG0351; EC 2.7.1.49;EC 2.7.4.7): JYE50_RS01210 (WP_084096627.1, 268 aa)
  4-amino-5-hydroxymethyl-2-methylpyrimidine + ATP = 4-amino-2-methyl-5-(phosphooxymethyl)pyrimidine + ADP + H(+); 4-amino-2-methyl-5-(phosphooxymethyl)pyrimidine + ATP = 4-amino-2-methyl-5-(diphosphooxymethyl)pyrimidine + ADP
- ThiE, Thiamine monophosphate synthase (COG0352; EC 2.5.1.3): JYE50_RS01205 (WP_084096628.1, 219 aa)
  (1) 2-[(2R,5Z)-2-carboxy-4-methylthiazol-5(2H)-ylidene]ethyl phosphate + 4-amino-2-methyl-5-(diphosphooxymethyl)pyrimidine + 2 H(+) = thiamine phosphate + CO2 + diphosphate. (2) 2-(2-carboxy-4-methylthiazol-5-yl)ethyl phosphate + 4-amino-2-methyl-5-(diphosphooxymethyl)pyrimidine + 2 H(+) = thiamine phosphate + CO2 + diphosphate. (3) 4-methyl-5-(2-phosphooxyethyl)-thiazole + 4-amino-2-methyl-5-(diphosphooxymethyl)pyrimidine + H(+) = thiamine phosphate + diphosphate
- ThiI, Adenylyl- and sulfurtransferase ThiI (COG0301; EC 2.8.1.4): JYE50_RS05490 (WP_084094867.1, 381 aa)
  [ThiI sulfur-carrier protein]-S-sulfanyl-L-cysteine + a uridine in tRNA + 2 reduced [2Fe-2S]-[ferredoxin] + ATP + H(+) = [ThiI sulfur-carrier protein]-L-cysteine + a 4-thiouridine in tRNA + 2 oxidized [2Fe-2S]-[ferredoxin] + AMP + diphosphate
- ThiH, 2-iminoacetate synthase ThiH (COG1060; EC 4.1.99.19): JYE50_RS10975 (WP_084097174.1, 482 aa)
  L-tyrosine + S-adenosyl-L-methionine + NADPH = 2-iminoacetate + 4-methylphenol + 5'-deoxyadenosine + L-methionine + NADP(+)
- ThiM, Hydroxyethylthiazole kinase (COG2145; EC 2.7.1.50): JYE50_RS01200 (WP_084096629.1, 266 aa)
  5-(2-hydroxyethyl)-4-methylthiazole + ATP = 4-methyl-5-(2-phosphooxyethyl)-thiazole + ADP + H(+)
- ThiN, Thiamine pyrophosphokinase (COG1564; EC 2.7.6.2): JYE50_RS00290 (WP_084095895.1, 206 aa)
  thiamine + ATP = thiamine diphosphate + AMP + H(+)
Not found in this genome: ThiS (COG2104), ThiG (COG2022), ThiL (COG0611), ThiR (COG1992)
